(R)-pantothenate biosynthesis in Botrytis hyacinthi

Class: Cofactor biosynthesis. Proteins placed by automatic annotation (unreviewed entries).

Sub-pathway: (R)-pantoate from 3-methyl-2-oxobutanoate
Step 1 of 2: 3-methyl-2-oxobutanoate hydroxymethyltransferase (EC 2.1.2.11). Genes: BHYA_0042g00600 (A0A4Z1GTC6)
  (6R)-5,10-methylene-5,6,7,8-tetrahydrofolate + 3-methyl-2-oxobutanoate + H2O = 2-dehydropantoate + (6S)-5,6,7,8-tetrahydrofolate [RHEA:11824]

Sub-pathway: (R)-pantothenate from (R)-pantoate and beta-alanine
Step 1 of 1: pantoate--beta-alanine ligase (AMP-forming) (EC 6.3.2.1). Genes: BHYA_0094g00160 (A0A4Z1GVP7)
  (R)-pantoate + beta-alanine + ATP = (R)-pantothenate + AMP + diphosphate + H(+) [RHEA:10912]
